Energy Metabolism in Campylobacter iguaniorum 1485E
Subsystem of EMBL GEMs Campylobacter iguaniorum 1485E, a genome-scale metabolic model of Campylobacter iguaniorum 1485E. It holds 4 reactions and 1 gene.
The model file names no subsystems; reactions are grouped by the subsystem or pathway that their identifiers have in BiGG, VMH, KEGG or MetaCyc, so a group may be only a fragment of its pathway.

1. Menaquinone:FAD oxidoreductase (FADMQOR)
   FADH2 + Menaquinone 8 => FAD + Menaquinol 8  (cytosol)

2. Quinon:iron(III) oxidoreductase (FERIRDe)
   2 Fe3+ [extracellular space] + Ubiquinol [cytosol] => 2 Fe2+ [extracellular space] + 2 H+ [extracellular space] + Ubiquinone [cytosol]

3. Ferredoxin NADPH linked hydrogenase (HYDFDN2r)
   2 H2 + NADP+ + Ferredoxin (oxidized form 4:2) <=> 3 H+ + NADPH + Ferredoxin (reduced form 4:2)  (cytosol)

4. NADH dehydrogenase (NADHDH)
   3 H+ [cytosol] + NADH [cytosol] + Ubiquinone [cytosol] => NAD+ [cytosol] + 2 H+ [extracellular space] + Ubiquinol [cytosol]
   Genes: WP_038452674.1